Protein modification > glycosylation > N-linked glycosylation > complex N-glycan maturation
Micromonas commoda, MapMan bin assignment (PLAZA 5.0)

Identifier: 18.1.1.6
Parent bin: Protein modification > glycosylation > N-linked glycosylation
Child terms with annotated genes: Protein modification > glycosylation > N-linked glycosylation > complex N-glycan maturation > class-II glucosidase II heterodimer (1); Protein modification > glycosylation > N-linked glycosylation > complex N-glycan maturation > class-I alpha-mannosidase I (1); Protein modification > glycosylation > N-linked glycosylation > complex N-glycan maturation > N-acetylglucosamine transferase (GnT-I) (2)

Protein modification > glycosylation > N-linked glycosylation > complex N-glycan maturation > class-II glucosidase II heterodimer (1):
- MCO14G563

Protein modification > glycosylation > N-linked glycosylation > complex N-glycan maturation > class-I alpha-mannosidase I (1):
MCO03G431

Protein modification > glycosylation > N-linked glycosylation > complex N-glycan maturation > N-acetylglucosamine transferase (GnT-I) (2):
MCO10G329 MCO01G683
